Prephenate biosynthesis in Citrus sinensis

Class: Metabolic intermediate biosynthesis. Proteins placed by automatic annotation (unreviewed entries).

Sub-pathway: prephenate from chorismate
Step 1 of 1: chorismate mutase (EC 5.4.99.5). Genes: CISIN_1g025389mg (A0A067FJA2), CISIN_1g035825mg (A0A067FZB8)
  chorismate = prephenate [RHEA:13897]
